MapMan bin: Amino acid metabolism > degradation > branched-chain amino acid > acyl-CoA dehydrogenase oxidation > ETF electron transfer flavoprotein heterodimer > subunit alpha
Species: Helianthus annuus
Database: MapMan bin assignment (PLAZA 5.0)
Identifier: 4.2.7.8.1.1
Parent bin: Amino acid metabolism > degradation > branched-chain amino acid > acyl-CoA dehydrogenase oxidation > ETF electron transfer flavoprotein heterodimer

Genes assigned to this bin (1):
- HanXRQChr08g0234071
